Pectin degradation in Loktanella fryxellensis

Class: Glycan metabolism. Proteins placed by automatic annotation (unreviewed entries).

Sub-pathway: 2-dehydro-3-deoxy-D-gluconate from pectin
Step 4 of 5: 5-dehydro-4-deoxy-D-glucuronate isomerase (EC 5.3.1.17). Genes: kduI (SAMN04488003_1172, A0A1H8GLG5), SAMN04488003_1226 (A0A1H8HR86), SAMN04488003_1282 (A0A1H8ISR5), SAMN04488003_1411 (A0A1H8JPP4)
  5-dehydro-4-deoxy-D-glucuronate = 3-deoxy-D-glycero-2,5-hexodiulosonate [RHEA:23896]
